# One carbon pool by folate - Neptunomonas concharum
KEGG pathway ncu00670
Organism: Neptunomonas concharum (Prokaryotes > Bacteria > other Gammaproteobacteria > Neptunomonas)
Projected from a reference pathway through KEGG orthologs, so not all of it need apply to this organism.
Class: Metabolism > Metabolism of cofactors and vitamins

C1-unit interconversion, prokaryotes (module M00140, partly present):
Step 1: Tetrahydrofolate <=> 5,10-Methylenetetrahydrofolate. 5,10-Methylenetetrahydrofolate + Glycine + H2O <=> Tetrahydrofolate + L-Serine (R00945, EC 2.1.2.1). Catalysed by glycine hydroxymethyltransferase: F0U83_01870, F0U83_11805.
Step 2: 5,10-Methylenetetrahydrofolate <=> 5,10-Methenyltetrahydrofolate. 5,10-Methylenetetrahydrofolate + NADP+ <=> 5,10-Methenyltetrahydrofolate + NADPH (R01220, EC 1.5.1.5). Catalysed by methylenetetrahydrofolate dehydrogenase (NADP+) / methenyltetrahydrofolate cyclohydrolase: folD (F0U83_09305).
Step 3: 5,10-Methenyltetrahydrofolate <=> 10-Formyltetrahydrofolate. 5,10-Methenyltetrahydrofolate + H2O <=> 10-Formyltetrahydrofolate + H+ (R01655, EC 3.5.4.9). Catalysed by methylenetetrahydrofolate dehydrogenase (NADP+) / methenyltetrahydrofolate cyclohydrolase: folD.
Step 4: 10-Formyltetrahydrofolate <=> Tetrahydrofolate. Reaction R00943. No gene is listed for this step.

Methionine degradation (module M00035, partly present):
Step 1: L-Methionine => S-Adenosyl-L-methionine. Orthophosphate + Diphosphate + S-Adenosyl-L-methionine <=> ATP + L-Methionine + H2O (R00177, EC 2.5.1.6). Catalysed by S-adenosylmethionine synthetase: F0U83_01505.
Step 2: S-Adenosyl-L-methionine => S-Adenosyl-L-homocysteine. Reaction R04858. No gene is listed for this step.
Step 3: S-Adenosyl-L-homocysteine => L-Homocysteine. S-Adenosyl-L-homocysteine + H2O <=> Adenosine + L-Homocysteine (R00192, EC 3.13.2.1). Catalysed by adenosylhomocysteinase: F0U83_05560.
Step 4: L-Serine + L-Homocysteine => L-Cystathionine. Reaction R01290. No gene is listed for this step.

Further reactions:
* L-Cystathionine => L-Cysteine. L-Cystathionine + H2O <=> L-Cysteine + Ammonia + 2-Oxobutanoate (R01001, EC 4.4.1.1). Catalysed by cystathionine gamma-lyase: F0U83_12085.
* 5-Methyltetrahydrofolate <=> Tetrahydrofolate. 5-Methyltetrahydrofolate + L-Homocysteine <=> Tetrahydrofolate + L-Methionine (R00946, EC 2.1.1.13). Catalysed by 5-methyltetrahydrofolate--homocysteine methyltransferase: metH (F0U83_07880).
* Tetrahydrofolate <=> 5,10-Methylenetetrahydrofolate. [Protein]-S8-aminomethyldihydrolipoyllysine + Tetrahydrofolate <=> Dihydrolipoylprotein + 5,10-Methylenetetrahydrofolate + Ammonia (R04125, EC 2.1.2.10). Catalysed by glycine cleavage system T protein (aminomethyltransferase): gcvT (F0U83_11820), gcvT (F0U83_15980).
* 5,10-Methylenetetrahydrofolate <=> Dihydrofolate. dUMP + 5,10-Methylenetetrahydrofolate <=> Dihydrofolate + dTMP (R02101, EC 2.1.1.45). Catalysed by thymidylate synthase: F0U83_15885.
* Dihydrofolate <=> Tetrahydrofolate. Tetrahydrofolate + NAD+ <=> Dihydrofolate + NADH + H+ (R00936, EC 1.5.1.3). Catalysed by dihydrofolate reductase: F0U83_15880; dihydromonapterin reductase / dihydrofolate reductase: folM (F0U83_05565).
* Dihydrofolate <=> Tetrahydrofolate. Tetrahydrofolate + NADP+ <=> Dihydrofolate + NADPH + H+ (R00939, EC 1.5.1.3). Catalysed by dihydrofolate reductase: F0U83_15880; dihydromonapterin reductase / dihydrofolate reductase: folM.
* 5,10-Methenyltetrahydrofolate => Folinic acid. Folinic acid <=> 5,10-Methenyltetrahydrofolate + H2O (R02300, EC 2.1.2.10). Catalysed by glycine cleavage system T protein (aminomethyltransferase): gcvT.
* Folinic acid => 5,10-Methenyltetrahydrofolate. ATP + Folinic acid + H+ <=> ADP + Orthophosphate + 5,10-Methenyltetrahydrofolate (R02301, EC 6.3.3.2). Catalysed by 5-formyltetrahydrofolate cyclo-ligase: F0U83_16020.
* 5,10-Methenyltetrahydrofolate => Tetrahydrofolate. 5'-Phosphoribosylglycinamide + 5,10-Methenyltetrahydrofolate + H2O <=> 5'-Phosphoribosyl-N-formylglycinamide + Tetrahydrofolate (R04326, EC 2.1.2.2). Catalysed by phosphoribosylglycinamide formyltransferase 1: purN (F0U83_06990).
* 10-Formyltetrahydrofolate => Tetrahydrofolate. 10-Formyltetrahydrofolate + H2O <=> Formate + Tetrahydrofolate (R00944, EC 3.5.1.10). Catalysed by formyltetrahydrofolate deformylase: purU (F0U83_11995).
* 10-Formyltetrahydrofolate <=> Tetrahydrofolate. 10-Formyltetrahydrofolate + 5'-Phosphoribosylglycinamide <=> Tetrahydrofolate + 5'-Phosphoribosyl-N-formylglycinamide (R04325, EC 2.1.2.2). Catalysed by phosphoribosylglycinamide formyltransferase 1: purN.
* 10-Formyltetrahydrofolate <=> Tetrahydrofolate. 10-Formyltetrahydrofolate + 1-(5'-Phosphoribosyl)-5-amino-4-imidazolecarboxamide <=> Tetrahydrofolate + 1-(5'-Phosphoribosyl)-5-formamido-4-imidazolecarboxamide (R04560, EC 2.1.2.3). Catalysed by phosphoribosylaminoimidazolecarboxamide formyltransferase / IMP cyclohydrolase: purH (F0U83_13205).
* Folate => Tetrahydrofolate. Tetrahydrofolate + 2 NAD+ <=> Folate + 2 NADH + 2 H+ (R00937, EC 1.5.1.3). Catalysed by dihydrofolate reductase: F0U83_15880.
* Folate => Tetrahydrofolate. Tetrahydrofolate + 2 NADP+ <=> Folate + 2 NADPH + 2 H+ (R00940, EC 1.5.1.3). Catalysed by dihydrofolate reductase: F0U83_15880.
* Folate <=> Dihydrofolate. Dihydrofolate + NAD+ <=> Folate + NADH + H+ (R02235, EC 1.5.1.3). Catalysed by dihydrofolate reductase: F0U83_15880.
* Folate <=> Dihydrofolate. Dihydrofolate + NADP+ <=> Folate + NADPH + H+ (R02236, EC 1.5.1.3). Catalysed by dihydrofolate reductase: F0U83_15880.

Other genes on the map:
* gcvP (F0U83_11795): aminomethyl-transferring glycine dehydrogenase [K00281; EC 1.4.4.2]
* F0U83_01195: dihydrolipoyl dehydrogenase [K00382; EC 1.8.1.4]
* lpdA (F0U83_05675): dihydrolipoyl dehydrogenase [K00382; EC 1.8.1.4]
* gcvH (F0U83_11800): glycine cleavage system protein GcvH [K02437]
* gcvH (F0U83_15975): glycine cleavage system protein GcvH [K02437]

Modules complete in this genome:
* Tetrahydrofolate biosynthesis, GTP => THF (M00126)
* Glycine cleavage system (M00621)
